Organism: Pseudazoarcus pumilus. Proteins placed by automatic annotation (unreviewed entries).

Member: glutathione gamma-glutamate hydrolase (EC 3.4.19.13); gamma-glutamyltransferase (EC 2.3.2.2). Genes: ggt (C0099_14460, A0A2I6SB57)
  glutathione + H2O = L-cysteinylglycine + L-glutamate [RHEA:28807]
  an S-substituted glutathione + H2O = an S-substituted L-cysteinylglycine + L-glutamate [RHEA:59468]
  an N-terminal (5-L-glutamyl)-[peptide] + an alpha-amino acid = 5-L-glutamyl amino acid + an N-terminal L-alpha-aminoacyl-[peptide] [RHEA:23904]

Pathway: glutathione metabolism (sulfur metabolism) in Pseudazoarcus pumilus.
